Tyrosine metabolism in Alistipes obesi isolate ph8
Subsystem of AGORA2 Alistipes obesi isolate ph8, a genome-scale metabolic model of Alistipes obesi isolate ph8, version 2.01. It holds 3 reactions and 4 genes.

- NAD+ + Prephenate → 3-(4-hydroxyphenyl)pyruvate + CO2 + NADH in the cytosol. prephenate dehydrogenase (EC 1.3.1.12), encoded by HGGM_RS10815.
- 2-Oxoglutarate + L-tyrosine ⇌ 3-(4-hydroxyphenyl)pyruvate + L-glutamate in the cytosol. Tyrosine Transaminase (EC 2.6.1.1, 2.6.1.5, 2.6.1.57, 2.6.1.9), encoded by (HGGM_RS06040 or HGGM_RS01680) or HGGM_RS01680 or (unknown gene and HGGM_RS04370).
- NADP+ + Prephenate → 3-(4-hydroxyphenyl)pyruvate + CO2 + NADPH in the cytosol. PrephenateNADP+ oxidoreductase(decarboxylating) (EC 1.3.1.13), encoded by HGGM_RS10815.

Genes: HGGM_RS10815, HGGM_RS06040, HGGM_RS01680, HGGM_RS04370